Purine and Pyrimidine Biosynthesis in Pseudonocardia autotrophica DSM 535
Subsystem of EMBL GEMs Pseudonocardia autotrophica DSM 535, a genome-scale metabolic model of Pseudonocardia autotrophica DSM 535. It holds 23 reactions and 28 genes.
The model file names no subsystems; reactions are grouped by the subsystem or pathway that their identifiers have in BiGG, VMH, KEGG or MetaCyc, so a group may be only a fragment of its pathway.

- L-Aspartate + GTP + IMP -> N6-(1,2-Dicarboxyethyl)-AMP + GDP + 2 H+ + Phosphate in the cytosol. Adenylosuccinate synthase (EC 6.3.4.4), encoded by WP_085914555.1.
- N6-(1,2-Dicarboxyethyl)-AMP <-> AMP + Fumarate in the cytosol. Adenylsuccinate lyase (EC 4.3.2.2), encoded by WP_085910772.1 or WP_085913602.1.
- (S)-2-[5-Amino-1-(5-phospho-D-ribosyl)imidazole-4-carboxamido]succinate <-> 5-Amino-1-(5-Phospho-D-ribosyl)imidazole-4-carboxamide + Fumarate in the cytosol. Adenylosuccinate lyase (EC 4.3.2.2), encoded by WP_085910772.1 or WP_085913602.1.
- 10-Formyltetrahydrofolate + 5-Amino-1-(5-Phospho-D-ribosyl)imidazole-4-carboxamide <-> 5-Formamido-1-(5-phospho-D-ribosyl)imidazole-4-carboxamide + 5,6,7,8-Tetrahydrofolate in the cytosol. Phosphoribosylaminoimidazolecarboxamide formyltransferase (EC 2.1.2.3), encoded by WP_085912674.1.
- H2O + IMP <-> 5-Formamido-1-(5-phospho-D-ribosyl)imidazole-4-carboxamide in the cytosol. IMP cyclohydrolase (EC 3.5.4.10), encoded by WP_085912674.1.
- 10-Formyltetrahydrofolate + N1-(5-Phospho-D-ribosyl)glycinamide <-> N2-Formyl-N1-(5-phospho-D-ribosyl)glycinamide + H+ + 5,6,7,8-Tetrahydrofolate in the cytosol. Phosphoribosylglycinamide formyltransferase (EC 2.1.2.2), encoded by WP_085912713.1.
- ATP + N2-Formyl-N1-(5-phospho-D-ribosyl)glycinamide + L-Glutamine + H2O -> ADP + 2-(Formamido)-N1-(5-phospho-D-ribosyl)acetamidine + L-Glutamate + H+ + Phosphate in the cytosol. Phosphoribosylformylglycinamidine synthase (EC 6.3.5.3), encoded by WP_085913589.1 and WP_085913590.1.
- ATP + 2-(Formamido)-N1-(5-phospho-D-ribosyl)acetamidine -> ADP + 5-amino-1-(5-phospho-D-ribosyl)imidazole + 2 H+ + Phosphate in the cytosol. Phosphoribosylaminoimidazole synthase (EC 6.3.3.1), encoded by WP_085913587.1.
- 5-amino-1-(5-phospho-D-ribosyl)imidazole + ATP + Bicarbonate -> 5-phosphoribosyl-5-carboxyaminoimidazole + ADP + H+ + Phosphate in the cytosol. Phosphoribosylaminoimidazole carboxylase (EC 6.3.4.18), encoded by WP_085910766.1.
- 5-amino-1-(5-phospho-D-ribosyl)imidazole-4-carboxylate <-> 5-phosphoribosyl-5-carboxyaminoimidazole in the cytosol. Phosphoribosylaminoimidazole carboxylase (mutase rxn) (EC 5.4.99.18), encoded by WP_085910766.1.
- L-Aspartate + Carbamoyl phosphate -> N-Carbamoyl-L-aspartate + H+ + Phosphate in the cytosol. Aspartate carbamoyltransferase (EC 2.1.3.2), encoded by WP_085913904.1.
- (S)-Dihydroorotate + H2O <-> N-Carbamoyl-L-aspartate + H+ in the cytosol. Dihydroorotase (EC 3.5.2.3), encoded by WP_085913937.1 or WP_085914223.1.
- (S)-Dihydroorotate + Ubiquinone-8 -> Orotate + Ubiquinol-8 in the cytosol. Dihydoorotic acid dehydrogenase (quinone8), encoded by WP_085916201.1.
- Orotidine 5'-phosphate + Diphosphate <-> Orotate + 5-Phospho-alpha-D-ribose 1-diphosphate in the cytosol. Orotate phosphoribosyltransferase (EC 2.4.2.10), encoded by WP_085914561.1.
- L-Glutamine + H2O + 5-Phospho-alpha-D-ribose 1-diphosphate -> L-Glutamate + Diphosphate + 5-Phospho-beta-D-ribosylamine in the cytosol. Glutamine phosphoribosyldiphosphate amidotransferase (EC 2.4.2.14), encoded by WP_085912993.1 or WP_085913685.1.
- ATP + Glycine + 5-Phospho-beta-D-ribosylamine <-> ADP + N1-(5-Phospho-D-ribosyl)glycinamide + H+ + Phosphate in the cytosol. Phosphoribosylglycinamide synthase (EC 6.3.4.13), encoded by WP_085913607.1.
- ATP + Formate + N1-(5-Phospho-D-ribosyl)glycinamide -> ADP + N2-Formyl-N1-(5-phospho-D-ribosyl)glycinamide + H+ + Phosphate in the cytosol. GAR transformylase-T (EC 2.1.2.-), encoded by WP_085913876.1.
- (S)-Dihydroorotate + Menaquinone 8 -> Menaquinol 8 + Orotate in the cytosol. Dihydroorotic acid (menaquinone-8), encoded by WP_085916201.1.
- H2O + IMP + NAD+ -> H+ + NADH + Xanthosine 5'-phosphate in the cytosol. IMP dehydrogenase (EC 1.1.1.205), encoded by WP_085911166.1 or WP_085915514.1 or (WP_085911589.1 and WP_085912656.1 and WP_085912709.1).
- ATP + Ammonium + Xanthosine 5'-phosphate -> AMP + GMP + 2 H+ + Diphosphate in the cytosol. GMP synthase (EC 6.3.5.2), encoded by WP_085912222.1.
- ATP + L-Glutamine + H2O + Xanthosine 5'-phosphate -> AMP + L-Glutamate + GMP + 2 H+ + Diphosphate in the cytosol. GMP synthase (EC 6.3.5.2), encoded by WP_085912222.1 or WP_085912661.1.
- H+ + Orotidine 5'-phosphate -> CO2 + UMP in the cytosol. Orotidine-5'-phosphate decarboxylase (EC 4.1.1.23), encoded by WP_085913901.1 or WP_085914732.1.
- 5-amino-1-(5-phospho-D-ribosyl)imidazole-4-carboxylate + L-Aspartate + ATP -> (S)-2-[5-Amino-1-(5-phospho-D-ribosyl)imidazole-4-carboxamido]succinate + ADP + H+ + Phosphate in the cytosol. Phosphoribosylaminoimidazolesuccinocarboxamide synthase (EC 6.3.2.6), encoded by WP_085913601.1.